Klebsiella quasipneumoniae KPN710429

Carbohydrate-active enzymes of this genome, by CAZy family (locus or protein name [GenBank protein]).
Taxonomy ID: 1463165
Lineage: cellular organisms; Bacteria; Pseudomonadati; Pseudomonadota; Gammaproteobacteria; Enterobacterales; Enterobacteriaceae; Klebsiella; Klebsiella pneumoniae complex
Glycoside Hydrolases (GH) in 70 proteins; GlycosylTransferases (GT) in 42 proteins; Polysaccharide Lyases (PL) in 1 proteins; Carbohydrate Esterases (CE) in 5 proteins; Carbohydrate-Binding Modules (CBM) in 12 proteins

GH1
  KEF26_06595 (BglA) [QUN63335.1]
  KEF26_08015 [QUN63596.1]
  KEF26_09170 [QUN63803.1]
  KEF26_14030 [QUN64680.1]
  KEF26_19385 [QUN61167.1]
  KEF26_13465 [QUN64575.1]
  KEF26_10470 (AscB) [QUN64046.1]
  KEF26_07930 [QUN63579.1]
  KEF26_07030 [QUN63413.1]
GH2
  KEF26_05750 (EbgA) [QUN63183.1]
  KEF26_16935 [QUN60714.1]
  KEF26_00940 (LacZ) [QUN59981.1]
  KEF26_15800 [QUN60506.1]
GH3
  KEF26_08490 [QUN63681.1]
  KEF26_10510 (BglX) [QUN64054.1]
  KEF26_18090 (NagZ) [QUN60923.1]
GH4
  KEF26_03270 [QUN62720.1]
  KEF26_25640 [QUN62300.1]
  KEF26_02900 [QUN62654.1]
  KEF26_17370 [QUN60791.1]
  KEF26_15440 [QUN60438.1]
GH5+CBM35
  KEF26_07925 [QUN63578.1]
GH8
  KEF26_03885 (BcsZ) [QUN62833.1]
GH13
  KEF26_03665 [QUN62795.1]
  KEF26_24960 (TreC) [QUN62175.1]
  KEF26_14655 [QUN64797.1]
  KEF26_11610 (AmyA) [QUN64249.1]
GH18
  KEF26_17540 [QUN60824.1]
GH23
  KEF26_25920 [QUN62351.1]
  KEF26_08885 (MltF) [QUN63750.1]
  KEF26_23890 (SltY) [QUN61982.1]
  KEF26_06245 (MltC) [QUN64943.1]
  KEF26_12245 (EmtA) [QUN64360.1]
GH23+CBM50+CBM50
  KEF26_22660 (MltD) [QUN61757.1]
GH28
  KEF26_09150 [QUN63799.1]
GH31
  KEF26_03260 (YicI) [QUN62718.1]
  KEF26_19355 [QUN61162.1]
GH32
  KEF26_21175 [QUN61486.1]
  KEF26_06970 [QUN63402.1]
GH36
  KEF26_27110 [QUN62557.1]
GH37
  KEF26_03945 [QUN62844.1]
  KEF26_12265 [QUN64364.1]
GH39
  KEF26_10840 [QUN64115.1]
GH42
  KEF26_21590 [QUN61560.1]
  KEF26_25130 [QUN62209.1]
GH43
  KEF26_23240 [QUN61856.1]
GH43+CBM91
  KEF26_24610 [QUN62113.1]
GH53
  KEF26_21595 [QUN61561.1]
GH63
  KEF26_05725 (YgjK) [QUN63178.1]
GH77
  KEF26_04355 (MalQ) [QUN62920.1]
GH78
  KEF26_14400 [QUN64751.1]
GH102
  KEF26_07395 (MltA) [QUN63480.1]
GH103
  KEF26_08115 (MltB) [QUN63614.1]
  KEF26_02470 (MltB) [QUN60420.1]
GH104
  KEF26_11390 [QUN64991.1]
GH105
  KEF26_11775 [QUN64272.1]
  KEF26_09140 [QUN63798.1]
GH127
  KEF26_03640 [QUN62790.1]
GH186
  KEF26_18300 (MdoG) [QUN60960.1]
  KEF26_14115 [QUN64696.1]
GHnc
  KEF26_03670 [QUN62796.1]
  KEF26_00790 [QUN59963.1]
  KEF26_01785 [QUN60090.1]
  KEF26_17040 [QUN60732.1]
  KEF26_18135 (YceG) [QUN60931.1]
GT2
  KEF26_25595 (PgaC) [QUN62291.1]
  KEF26_04060 (ArnC) [QUN62866.1]
  KEF26_03520 [QUN62768.1]
  KEF26_03445 [QUN62753.1]
  KEF26_03455 [QUN62755.1]
  KEF26_16905 [QUN60708.1]
  KEF26_18295 (MdoH) [QUN60959.1]
GT4
  KEF26_10860 [QUN64119.1]
  KEF26_10945 [QUN64136.1]
  KEF26_03460 [QUN62756.1]
  KEF26_10820 [QUN64111.1]
  KEF26_10815 [QUN64110.1]
  KEF26_03465 [QUN62757.1]
  KEF26_10925 [QUN64132.1]
GT5
  KEF26_04315 (GlgA) [QUN62912.1]
GT9
  KEF26_17695 [QUN65069.1]
  KEF26_03495 (RfaC) [QUN62763.1]
  KEF26_03480 [QUN62760.1]
  KEF26_03470 (RfaQ) [QUN62758.1]
  KEF26_03500 (RfaF) [QUN62764.1]
GT19
  KEF26_22815 (LpxB) [QUN61779.1]
GT20
  KEF26_11760 (OtsA) [QUN64269.1]
GT26
  KEF26_26650 (RffM) [QUN62475.1]
GT28
  KEF26_23340 (MurG) [QUN61876.1]
GT30
  KEF26_03450 (WaaA) [QUN62754.1]
GT35
  KEF26_04320 (GlgP) [QUN62913.1]
  KEF26_04350 (MalP) [QUN62919.1]
  KEF26_18630 [QUN61023.1]
GT51
  KEF26_09035 (PbpC) [QUN63778.1]
  KEF26_22970 (MrcB) [QUN61809.1]
  KEF26_05200 (MtgA) [QUN63081.1]
  KEF26_04450 (MrcA) [QUN62939.1]
GT56
  KEF26_26660 [QUN62477.1]
GT73
  KEF26_03490 [QUN62762.1]
GT83
  KEF26_04075 (ArnT) [QUN62869.1]
GT119
  KEF26_23345 (FtsW) [QUN61877.1]
  KEF26_20325 (MrdB) [QUN61326.1]
GT120
  KEF26_26655 (WzyE) [QUN62476.1]
GT121
  KEF26_03485 [QUN62761.1]
GT137
  KEF26_10930 [QUN64133.1]
GTnc
  KEF26_10830 [QUN64113.1]
  KEF26_10845 [QUN64116.1]
PL22
  KEF26_06940 [QUN63396.1]
CE4
  KEF26_14905 (PuuE) [QUN64844.1]
CE4+GH153
  KEF26_25590 (PgaB) [QUN62290.1]
CE8
  KEF26_19695 [QUN61225.1]
CE9
  KEF26_20160 (NagA) [QUN61302.1]
CE11
  KEF26_23310 (LpxC) [QUN61870.1]
CBM34+GH13
  KEF26_22050 (MalZ) [QUN61645.1]
CBM41+CBM48+GH13
  KEF26_22985 (PulA) [QUN61812.1]
CBM48+GH13
  KEF26_04300 (GlgB) [QUN62909.1]
  KEF26_04305 (GlgX) [QUN62910.1]
CBM50
  KEF26_07710 (NlpD) [QUN63540.1]
  KEF26_11865 (MepM) [QUN64290.1]
  KEF26_15185 (LysM) [QUN64893.1]
  KEF26_06675 [QUN63349.1]